Cysteine and methionine metabolism - Sphingomicrobium maritimum
KEGG pathway smat00270
Organism: Sphingomicrobium maritimum (Prokaryotes > Bacteria > Alphaproteobacteria > Sphingomicrobium)
The steps and any description are KEGG's general ones. This genome's genes are matched to them by orthology.
Only part of this genome's gene assignments is listed here.
Class: Metabolism > Amino acid metabolism

Cysteine and methionine are sulfur-containing amino acids. Cysteine is synthesized from serine through different pathways in different organism groups. In bacteria and plants, cysteine is converted from serine (via acetylserine) by transfer of hydrogen sulfide. In animals, methionine-derived homocysteine is used as sulfur source and its condensation product with serine (cystathionine) is converted to cysteine. Cysteine is metabolized to pyruvate in multiple routes. Methionine is an essential amino acid, which animals cannot synthesize. In bacteria and plants, methionine is synthesized from aspartate. S-Adenosylmethionine (SAM), synthesized from methionine and ATP, is a methyl group donor in many important transfer reactions including DNA methylation for regulation of gene expression. SAM may also be used to regenerate methionine in the methionine salvage pathway.

Methionine degradation (module M00035, partly present)
(1) L-Methionine => S-Adenosyl-L-methionine. Orthophosphate + Diphosphate + S-Adenosyl-L-methionine <=> ATP + L-Methionine + H2O (R00177, EC 2.5.1.6). Catalysed by S-adenosylmethionine synthetase: metK (WJT74_01400).
(2) S-Adenosyl-L-methionine => S-Adenosyl-L-homocysteine. Reaction R04858.
(3) S-Adenosyl-L-homocysteine => L-Homocysteine. S-Adenosyl-L-homocysteine + H2O <=> Adenosine + L-Homocysteine (R00192, EC 3.13.2.1). Catalysed by adenosylhomocysteinase: ahcY (WJT74_04275).
(4) L-Serine + L-Homocysteine => L-Cystathionine. Reaction R01290.

Further reactions
L-Homocysteine => L-Methionine. 5-Methyltetrahydrofolate + L-Homocysteine <=> Tetrahydrofolate + L-Methionine (R00946, EC 2.1.1.13). Catalysed by 5-methyltetrahydrofolate--homocysteine methyltransferase: metH (WJT74_08210).
L-Serine <=> O-Acetyl-L-serine. L-Serine + Acetyl-CoA <=> O-Acetyl-L-serine + CoA (R00586, EC 2.3.1.30). Catalysed by serine O-acetyltransferase: epsC (WJT74_07180).
L-Methionine => Methanethiol. L-Methionine + H2O <=> Methanethiol + Ammonia + 2-Oxobutanoate (R00654, EC 4.4.1.11). Catalysed by methionine-gamma-lyase: WJT74_09460.
Mercaptopyruvate => Pyruvate. Mercaptopyruvate + Thioredoxin <=> Hydrogen sulfide + Pyruvate + Thioredoxin disulfide (R03105, EC 2.8.1.2). Catalysed by thiosulfate/3-mercaptopyruvate sulfurtransferase: WJT74_08740.
3-Phosphonooxypyruvate <=> 3-Phospho-D-glycerate. 3-Phospho-D-glycerate + NAD+ <=> 3-Phosphonooxypyruvate + NADH + H+ (R01513, EC 1.1.1.95). Catalysed by D-3-phosphoglycerate dehydrogenase / 2-oxoglutarate reductase: serA (WJT74_00595).
(2R)-3-Sulfolactate <=> 3-Sulfopyruvate. (2R)-3-Sulfolactate + NAD+ <=> 3-Sulfopyruvate + NADH + H+ (R07136, EC 1.1.1.37). Catalysed by malate dehydrogenase: mdh (WJT74_08315).

Modules complete in this genome
Cysteine biosynthesis, serine => cysteine (M00021)
